Entner-Doudoroff pathway in Phycicoccus endophyticus JCM 31784

Genome GCF_014395645.1 (Actinomycetota); 1 of 1 orthologous groups present.

- Eda, 2-keto-3-deoxy-6-phosphogluconate aldolase (COG0800; EC 4.1.2.14): H9L10_RS00460 (WP_205859745.1, 218 aa)
  2-dehydro-3-deoxy-6-phospho-D-gluconate = D-glyceraldehyde 3-phosphate + pyruvate
